MapMan bin: Coenzyme metabolism > NAD/NADP biosynthesis > nicotinamide/nicotinate mononucleotide adenylyltransferase
Species: Sequoiadendron giganteum
Database: MapMan bin assignment (PLAZA 5.0)
Identifier: 7.9.3
Parent bin: Coenzyme metabolism > NAD/NADP biosynthesis

Genes assigned to this bin (3):
- SEGI_01519
- SEGI_22417
- SEGI_37983
